# Folate transport and metabolism - Streptomyces formicae
KEGG pathway sfk04981
Organism: Streptomyces formicae (Prokaryotes > Bacteria > Actinomycetota > Streptomyces)
Genes are placed on KEGG's reference pathway by orthology. The organism may not use every step.
Class: Organismal Systems > Digestive system

## Genes
- KY5_3384: 5-formyltetrahydrofolate cyclo-ligase [K01934; EC 6.3.3.2]
- KY5_4936: Serine hydroxymethyltransferase [K00600; EC 2.1.2.1]
- KY5_5482: Serine hydroxymethyltransferase [K00600; EC 2.1.2.1]
- KY5_5623c: Serine hydroxymethyltransferase [K00600; EC 2.1.2.1]
- KY5_0965: Homocysteine S-methyltransferase [K00547; EC 2.1.1.10]
- KY5_1460c: 5-methyltetrahydrofolate--homocysteine methyltransferase [K00548; EC 2.1.1.13]
